D-glucarate degradation in Paraburkholderia franconis

Class: Carbohydrate acid metabolism. Proteins placed by automatic annotation (unreviewed entries).

Sub-pathway: 2,5-dioxopentanoate from D-glucarate
Step 1 of 2: glucarate dehydratase (EC 4.2.1.40). Genes: gudD (GCT13_15195, A0A7X1TGB5)
  D-glucarate = 5-dehydro-4-deoxy-D-glucarate + H2O [RHEA:14573]
Step 2 of 2: 5-dehydro-4-deoxyglucarate dehydratase (EC 4.2.1.41). Genes: kdgD (GCT13_15190, A0A7X1TGE8)
  5-dehydro-4-deoxy-D-glucarate + H(+) = 2,5-dioxopentanoate + CO2 + H2O [RHEA:24608]
